Il25
Organism: Rattus norvegicus (translated from human by orthology)
Modification: phosphorylation
Evidence: text mining, prediction, high-throughput screens or automatic expansion of pathway diagrams; not curated as such by hand; the effect may be indirect

Proteins and sites reported downstream:
1. Egfr: Tyr870 [REACH; PMID 27462789]; Tyr1109 [REACH; PMID 27462789]
2. Src: Tyr419 [RLIMS-P; PMID 27462789]
3. Stat3: Tyr705 [RLIMS-P; PMID 27462789]